L-serine biosynthesis in Salipiger mucosus DSM 16094

Class: Amino-acid biosynthesis. Proteins placed by automatic annotation (unreviewed entries).

Sub-pathway: L-serine from 3-phospho-D-glycerate
Step 1 of 3: phosphoglycerate dehydrogenase (EC 1.1.1.95); 2-oxoglutarate reductase (EC 1.1.1.399). Genes: Salmuc_05486 (S9QDP6)
  (2R)-3-phosphoglycerate + NAD(+) = 3-phosphooxypyruvate + NADH + H(+) [RHEA:12641]
  (R)-2-hydroxyglutarate + NAD(+) = 2-oxoglutarate + NADH + H(+) [RHEA:49612]
Step 2 of 3: phosphoserine transaminase (EC 2.6.1.52). Genes: Salmuc_05485 (S9RN83)
  O-phospho-L-serine + 2-oxoglutarate = 3-phosphooxypyruvate + L-glutamate [RHEA:14329]
Step 3 of 3: phosphoserine phosphatase (EC 3.1.3.3). Genes: Salmuc_02916 (S9QZX6)
  O-phospho-L-serine + H2O = L-serine + phosphate [RHEA:21208]
  O-phospho-D-serine + H2O = D-serine + phosphate [RHEA:24873]
